A KEGG organism pathway
Organism: Janibacter sp. YB324 (Prokaryotes > Bacteria > Actinomycetota > Janibacter)
Projected from a reference pathway through KEGG orthologs, so not all of it need apply to this organism.
Only part of this genome's gene assignments is listed here.

Genes:
- H7A72_11885: NADP-dependent isocitrate dehydrogenase [K00031; EC 1.1.1.42]
- H7A72_07195: acyl-CoA dehydrogenase family protein [K00232; EC 1.3.3.6]
- H7A72_01885: hydroxymethylglutaryl-CoA lyase [K01640; EC 4.1.3.4]
- H7A72_02620: AMP-binding protein [K01897; EC 6.2.1.3]
- H7A72_02650: AMP-binding protein [K01897; EC 6.2.1.3]
- H7A72_04505: long-chain fatty acid--CoA ligase [K01897; EC 6.2.1.3]
- H7A72_05430: long-chain fatty acid--CoA ligase [K01897; EC 6.2.1.3]
- H7A72_06695: long-chain fatty acid--CoA ligase [K01897; EC 6.2.1.3]
- H7A72_15725: long-chain fatty acid--CoA ligase [K01897; EC 6.2.1.3]
- nudC (H7A72_03675): NAD(+) diphosphatase [K03426; EC 3.6.1.22]
- H7A72_09200: catalase [K03781; EC 1.11.1.6]
- H7A72_13950: superoxide dismutase [K04564; EC 1.15.1.1]

This pathway is Peroxisome - Janibacter sp. YB324.
KEGG pathway jay04146
Class: Cellular Processes > Transport and catabolism

Peroxisomes are essential organelles that play a key role in redox signalling and lipid homeostasis. They contribute to many crucial metabolic processes such as fatty acid oxidation, biosynthesis of ether lipids and free radical detoxification. The biogenesis of peroxisomes starts with the early peroxins PEX3, PEX16 and PEX19 and proceeds via several steps. The import of membrane proteins into peroxisomes needs PEX19 for recognition, targeting and insertion via docking at PEX3. Matrix proteins in the cytosol are recognized by peroxisomal targeting signals (PTS) and transported to the docking complex at the peroxisomal membrane. Peroxisomes' deficiencies lead to severe and often fatal inherited peroxisomal disorders (PD). PDs are usually classified in two groups. The first group is disorders of peroxisome biogenesis which include Zellweger syndrome, and the second group is single peroxisomal enzyme deficiencies.
